Lipoate biosynthesis in Candidatus Melainabacteria bacterium MEL.A1

Genome GCA_001765415.1 (Other_Bacteria); 2 of 3 orthologous groups present.

- LipA, Lipoate synthase (COG0320; EC 2.8.1.8): BHV42_06525 (AOR38887.1, 280 aa)
  [[Fe-S] cluster scaffold protein carrying a second [4Fe-4S](2+) cluster] + N(6)-octanoyl-L-lysyl-[protein] + 2 oxidized [2Fe-2S]-[ferredoxin] + 2 S-adenosyl-L-methionine + 4 H(+) = [[Fe-S] cluster scaffold protein] + N(6)-[(R)-dihydrolipoyl]-L-lysyl-[protein] + 4 Fe(3+) + 2 hydrogen sulfide + 2 5'-deoxyadenosine + 2 L-methionine + 2 reduced [2Fe-2S]-[ferredoxin]
- LplA, Lipoate-protein ligase A (COG0095; EC 6.3.1.20): BHV42_04560 (AOR38519.1, 204 aa)
  L-lysyl-[lipoyl-carrier protein] + (R)-lipoate + ATP = N(6)-[(R)-lipoyl]-L-lysyl-[lipoyl-carrier protein] + AMP + diphosphate + H(+)
Not found in this genome: LipB (COG0321)
